Glutathione biosynthesis in Pacificibacter maritimus

Class: Sulfur metabolism. Proteins placed by automatic annotation (unreviewed entries).

Sub-pathway: glutathione from L-cysteine and L-glutamate
Step 2 of 2: glutathione synthase (EC 6.3.2.3). Genes: gshB (EDD53_1675, A0A3N4V087)
  gamma-L-glutamyl-L-cysteine + glycine + ATP = glutathione + ADP + phosphate + H(+) [RHEA:13557]
